Organism: Cucumis sativus
Source: MapMan bin assignment (MapMan store resource 536)

Genes assigned to this bin (5):
csav3_1g013510, csav3_2g007130, csav3_3g039760, csav3_6g003890, csav3_7g030920

MapMan bin: Multi-process regulation > phosphatidylinositol and inositol phosphate system > biosynthesis > phosphatidylinositol kinase activities > phosphatidylinositol 4-kinase complex > component EFOP
Identifier: 27.6.1.4.3.4
Parent bin: Multi-process regulation > phosphatidylinositol and inositol phosphate system > biosynthesis > phosphatidylinositol kinase activities > phosphatidylinositol 4-kinase complex
